Caprolactam degradation - Roseobacter denitrificans
KEGG pathway rde00930
Organism: Roseobacter denitrificans (Prokaryotes > Bacteria > Alphaproteobacteria > Roseobacter)
Projected from a reference pathway through KEGG orthologs, so not all of it need apply to this organism.
Class: Metabolism > Xenobiotics biodegradation and metabolism

## Reactions
* epsilon-Caprolactone => 6-Hydroxyhexanoic acid. epsilon-Caprolactone + H2O <=> 6-Hydroxyhexanoic acid (R03751, EC 3.1.1.17). Catalysed by gluconolactonase: gnl (RD1_3716), gnl (RD1_0868).
* 5-Carboxy-2-pentenoyl-CoA => (3S)-3-Hydroxyadipyl-CoA. 5-Carboxy-2-pentenoyl-CoA + H2O <=> (3S)-3-Hydroxyadipyl-CoA (R06942, EC 4.2.1.17). Catalysed by 3-hydroxyacyl-CoA dehydrogenase / enoyl-CoA hydratase / 3-hydroxybutyryl-CoA epimerase: fadJ (RD1_3973).
* (3S)-3-Hydroxyadipyl-CoA => 3-Oxoadipyl-CoA. (3S)-3-Hydroxyadipyl-CoA + NAD+ <=> 3-Oxoadipyl-CoA + NADH + H+ (R06941, EC 1.1.1.35). Catalysed by 3-hydroxyacyl-CoA dehydrogenase / enoyl-CoA hydratase / 3-hydroxybutyryl-CoA epimerase: fadJ.
